# RNA biosynthesis > organelle machinery > RNA polymerase activities > plastid-encoded RNA polymerase (PEP) complex > essential co-factor components > lysine N-methyltransferase component PAP7/TAC14

Organism: Zea mays
Source: MapMan bin assignment (MapMan store resource 537)

Genes assigned to this bin (1):
- LOC100279779 (plastid transcriptionally active14)

Identifier: 15.6.1.2.2.7
Parent bin: RNA biosynthesis > organelle machinery > RNA polymerase activities > plastid-encoded RNA polymerase (PEP) complex > essential co-factor components
